Protein translocation > chloroplast > thylakoid membrane SRP insertion system > cpFtsY component
Cyanidioschyzon merolae, MapMan bin assignment (Mercator4 X4, Ensembl Plants 39)

Identifier: 23.1.7.1
Parent bin: Protein translocation > chloroplast > thylakoid membrane SRP insertion system

Genes assigned to this bin (1):
- CYME_CMN250C (chloroplast signal recognition particle receptor FtsY)
